Pyridoxine 5'-phosphate biosynthesis in Flavobacterium croceum DSM 17960

Class: Cofactor biosynthesis. Proteins placed by automatic annotation (unreviewed entries).

Sub-pathway: pyridoxine 5'-phosphate from D-erythrose 4-phosphate
Step 3 of 5: phosphoserine transaminase (EC 2.6.1.52). Genes: serC (Q361_11186, A0A2S4N6N5)
  O-phospho-L-serine + 2-oxoglutarate = 3-phosphooxypyruvate + L-glutamate [RHEA:14329]
  4-(phosphooxy)-L-threonine + 2-oxoglutarate = (R)-3-hydroxy-2-oxo-4-phosphooxybutanoate + L-glutamate [RHEA:16573]
Step 5 of 5: pyridoxine 5'-phosphate synthase (EC 2.6.99.2). Genes: pdxJ (Q361_11010, A0A2S4N6W4)
  3-amino-2-oxopropyl phosphate + 1-deoxy-D-xylulose 5-phosphate = pyridoxine 5'-phosphate + phosphate + 2 H2O + H(+) [RHEA:15265]
